Lipid metabolism > lipid-A biosynthesis
Physcomitrium patens, MapMan bin assignment (MapMan store resource 542)

Identifier: 5.6
Parent bin: Lipid metabolism
Child terms with annotated genes: Lipid metabolism > lipid-A biosynthesis > UDP-N-acetylglucosamine O-acyltransferase (LpxA) (1); Lipid metabolism > lipid-A biosynthesis > UDP-3-O-acyl N-acetylglucosamine deacetylase (LpxC) (1); Lipid metabolism > lipid-A biosynthesis > UDP-3-O-(3-hydroxymyristoyl)glucosamine N-acyltransferase (LpxD) (1); Lipid metabolism > lipid-A biosynthesis > lipid-A-disaccharide synthase (LpxB) (3); Lipid metabolism > lipid-A biosynthesis > tetra-acyl-disaccharide kinase (LpxK) (1); Lipid metabolism > lipid-A biosynthesis > 3-deoxy-D-manno-octulosonic acid (Kdo) transferase (KdtA) (1)

Lipid metabolism > lipid-A biosynthesis > UDP-N-acetylglucosamine O-acyltransferase (LpxA) (1):
pp3c5_18660v3.1

Lipid metabolism > lipid-A biosynthesis > UDP-3-O-acyl N-acetylglucosamine deacetylase (LpxC) (1):
pp3c3_1850v3.1

Lipid metabolism > lipid-A biosynthesis > UDP-3-O-(3-hydroxymyristoyl)glucosamine N-acyltransferase (LpxD) (1):
pp3c4_25780v3.1

Lipid metabolism > lipid-A biosynthesis > lipid-A-disaccharide synthase (LpxB) (3):
- pp3c10_3060v3.1
- pp3c10_3220v3.1
- pp3c17_14860v3.1

Lipid metabolism > lipid-A biosynthesis > tetra-acyl-disaccharide kinase (LpxK) (1):
- pp3c19_1630v3.1

Lipid metabolism > lipid-A biosynthesis > 3-deoxy-D-manno-octulosonic acid (Kdo) transferase (KdtA) (1):
pp3c21_8090v3.1
